Lipid IV(A) biosynthesis in Dinoroseobacter shibae DFL 12 = DSM 16493

Class: Glycolipid biosynthesis. Proteins placed by automatic annotation (unreviewed entries).

Sub-pathway: lipid IV(A) from (3R)-3-hydroxytetradecanoyl-[acyl-carrier-protein] and UDP-N-acetyl-alpha-D-glucosamine
Step 1 of 6: acyl-[acyl-carrier-protein]--UDP-N-acetylglucosamine O-acyltransferase (EC 2.3.1.129). Genes: lpxA (Dshi_1502, A8LK45)
  a (3R)-hydroxyacyl-[ACP] + UDP-N-acetyl-alpha-D-glucosamine = a UDP-3-O-[(3R)-3-hydroxyacyl]-N-acetyl-alpha-D-glucosamine + holo-[ACP] [RHEA:67812]
Step 2 of 6: UDP-3-O-acyl-N-acetylglucosamine deacetylase (EC 3.5.1.108). Genes: lpxC (Dshi_2415, A8LS56)
  a UDP-3-O-[(3R)-3-hydroxyacyl]-N-acetyl-alpha-D-glucosamine + H2O = a UDP-3-O-[(3R)-3-hydroxyacyl]-alpha-D-glucosamine + acetate [RHEA:67816]
